Nucleotide excision repair - Verrucosispora sp. NA02020
KEGG pathway ver03420
Organism: Verrucosispora sp. NA02020 (Prokaryotes > Bacteria > Actinomycetota > Micromonospora)
Genes are placed on KEGG's reference pathway by orthology. The organism may not use every step.
Class: Genetic Information Processing > Replication and repair

Genes
  mfd (HUT12_04590): transcription-repair coupling factor [K03723; EC 5.6.2.4]
  uvrA (HUT12_22780): excinuclease ABC subunit UvrA [K03701]
  uvrB (HUT12_23815): excinuclease ABC subunit UvrB [K03702]
  uvrC (HUT12_22765): excinuclease ABC subunit UvrC [K03703]
  HUT12_27445: ATP-dependent DNA helicase UvrD2 [K03657; EC 5.6.2.4]
  HUT12_27500: ATP-dependent helicase [K03657; EC 5.6.2.4]
  pcrA (HUT12_27845): DNA helicase PcrA [K03657; EC 5.6.2.4]
  polA (HUT12_23855): DNA polymerase I [K02335; EC 2.7.7.7]
  ligA (HUT12_07365): NAD-dependent DNA ligase LigA [K01972; EC 6.5.1.2]
  HUT12_02975: DEAD/DEAH box helicase [K10843; EC 5.6.2.4]
